Organism: Mus musculus
Source: Rat Genome Database disease ontology annotations
Evidence codes: ISO sequence orthology

Genes annotated directly (1):
- Mga (MAX gene associated): ISO from ClinVar; ISO from OMIM

Disease: Premature Ovarian Failure 26
An autosomal dominant disorder characterized by reduced female fertility due to primary amenorrhea or early menopause caused by heterozygous mutation in the MGA gene on chromosome 15q15.
Identifier: DOID:9009279
Synonyms: POF26
Parent terms: is a Premature Ovarian Failure, Familial
